Glycolysis / Gluconeogenesis - Vitreoscilla massiliensis
KEGG pathway vms00010
Organism: Vitreoscilla massiliensis (Prokaryotes > Bacteria > Betaproteobacteria > Vitreoscilla)
Derived from the reference map by orthology, which does not show that the pathway is active here.
Only part of this genome's gene assignments is listed here.
Class: Metabolism > Carbohydrate metabolism

Glycolysis is the process of converting glucose into pyruvate and generating small amounts of ATP (energy) and NADH (reducing power). It is a central pathway that produces important precursor metabolites: six-carbon compounds of glucose-6P and fructose-6P and three-carbon compounds of glycerone-P, glyceraldehyde-3P, glycerate-3P, phosphoenolpyruvate, and pyruvate. Acetyl-CoA, another important precursor metabolite, is produced by oxidative decarboxylation of pyruvate. When the enzyme genes of this pathway are examined in completely sequenced genomes, the reaction steps of three-carbon compounds from glycerone-P to pyruvate form a conserved core module, which is found in almost all organisms and which sometimes contains operon structures in bacterial genomes. Gluconeogenesis is a synthesis pathway of glucose from noncarbohydrate precursors. It is essentially a reversal of glycolysis with minor variations of alternative paths.

Glycolysis (Embden-Meyerhof pathway), glucose => pyruvate (module M00001, partly present):
Step 1: alpha-D-Glucose => alpha-D-Glucose 6-phosphate. ATP + alpha-D-Glucose <=> ADP + alpha-D-Glucose 6-phosphate (R01786, EC 2.7.1.2). Catalysed by glucokinase: LVJ82_18385.
Step 2: alpha-D-Glucose 6-phosphate <=> D-Fructose 6-phosphate (R13199, EC 5.3.1.9). Catalysed by glucose-6-phosphate isomerase: pgi (LVJ82_12740).
Step 3: D-Fructose 6-phosphate => D-Fructose 1,6-bisphosphate. Reaction R00756 or R05805.
Step 4: D-Fructose 1,6-bisphosphate <=> Glycerone phosphate + D-Glyceraldehyde 3-phosphate (R01068, EC 4.1.2.13). Catalysed by fructose-bisphosphate aldolase, class II: fba (LVJ82_09925).
Step 5: Glycerone phosphate <=> D-Glyceraldehyde 3-phosphate. D-Glyceraldehyde 3-phosphate <=> Glycerone phosphate (R01015, EC 5.3.1.1). Catalysed by triosephosphate isomerase (TIM): tpiA (LVJ82_10080).
Step 6: D-Glyceraldehyde 3-phosphate <=> 3-Phospho-D-glyceroyl phosphate. D-Glyceraldehyde 3-phosphate + Orthophosphate + NAD+ <=> 3-Phospho-D-glyceroyl phosphate + NADH + H+ (R01061, EC 1.2.1.12). Catalysed by glyceraldehyde 3-phosphate dehydrogenase (phosphorylating): gap (LVJ82_14595).
Step 7: 3-Phospho-D-glyceroyl phosphate <=> 3-Phospho-D-glycerate. ATP + 3-Phospho-D-glycerate <=> ADP + 3-Phospho-D-glyceroyl phosphate (R01512, EC 2.7.2.3). Catalysed by phosphoglycerate kinase: LVJ82_09785.
Step 8: 3-Phospho-D-glycerate <=> 2-Phospho-D-glycerate. 2-Phospho-D-glycerate <=> 3-Phospho-D-glycerate (R01518, EC 5.4.2.12). Catalysed by 2,3-bisphosphoglycerate-independent phosphoglycerate mutase: gpmI (LVJ82_18475).
Step 9: 2-Phospho-D-glycerate <=> Phosphoenolpyruvate. 2-Phospho-D-glycerate <=> Phosphoenolpyruvate + H2O (R00658, EC 4.2.1.11). Catalysed by enolase 1/2/3: eno (LVJ82_05490).
Step 10: Phosphoenolpyruvate => Pyruvate. Reaction R00200.

Further reactions:
* D-Fructose 1,6-bisphosphate => D-Fructose 6-phosphate. D-Fructose 1,6-bisphosphate + H2O <=> D-Fructose 6-phosphate + Orthophosphate (R00762, EC 3.1.3.11). Catalysed by fructose-1,6-bisphosphatase I: LVJ82_04255.
* Pyruvate + Thiamin diphosphate => 2-(alpha-Hydroxyethyl)thiamine diphosphate. Pyruvate + Thiamin diphosphate <=> 2-(alpha-Hydroxyethyl)thiamine diphosphate + CO2 (R00014, EC 1.2.4.1). Catalysed by pyruvate dehydrogenase E1 component: aceE (LVJ82_14665).
* 2-(alpha-Hydroxyethyl)thiamine diphosphate + Enzyme N6-(lipoyl)lysine <=> [Dihydrolipoyllysine-residue acetyltransferase] S-acetyldihydrolipoyllysine + Thiamin diphosphate (R03270, EC 1.2.4.1). Catalysed by pyruvate dehydrogenase E1 component: aceE.
* Enzyme N6-(dihydrolipoyl)lysine <=> Enzyme N6-(lipoyl)lysine. Enzyme N6-(dihydrolipoyl)lysine + NAD+ <=> Enzyme N6-(lipoyl)lysine + NADH + H+ (R07618, EC 1.8.1.4). Catalysed by dihydrolipoyl dehydrogenase: LVJ82_11050, lpdA (LVJ82_11225), lpdA (LVJ82_14680).
* beta-D-Glucose => beta-D-Glucose 6-phosphate. ATP + beta-D-Glucose <=> ADP + beta-D-Glucose 6-phosphate (R01600, EC 2.7.1.2). Catalysed by glucokinase: LVJ82_18385.
* alpha-D-Glucose 6-phosphate <=> beta-D-Glucose 6-phosphate (R02739, EC 5.3.1.9). Catalysed by glucose-6-phosphate isomerase: pgi.
* alpha-D-Glucose 6-phosphate <=> beta-D-Fructose 6-phosphate (R02740, EC 5.3.1.9). Catalysed by glucose-6-phosphate isomerase: pgi.
* Pyruvate <=> Phosphoenolpyruvate. ATP + Pyruvate + H2O <=> AMP + Phosphoenolpyruvate + Orthophosphate (R00199, EC 2.7.9.2). Catalysed by pyruvate, water dikinase: ppsA (LVJ82_05435).
* Acetate => Acetyl-CoA. ATP + Acetate + CoA <=> AMP + Diphosphate + Acetyl-CoA (R00235, EC 6.2.1.1). Catalysed by acetyl-CoA synthetase: acs (LVJ82_01435).
* Acetaldehyde <=> Acetate. Acetaldehyde + NAD+ + H2O <=> Acetate + NADH + H+ (R00710, EC 1.2.1.3). Catalysed by aldehyde dehydrogenase (NAD+): LVJ82_06010, LVJ82_17770.
* Acetaldehyde <=> Acetate. Acetaldehyde + NADP+ + H2O <=> Acetate + NADPH + H+ (R00711, EC 1.2.1.-). Catalysed by aldehyde dehydrogenase: LVJ82_10275.
* Ethanol <=> Acetaldehyde. Ethanol + NAD+ <=> Acetaldehyde + NADH + H+ (R00754, EC 1.1.1.1). Catalysed by S-(hydroxymethyl)glutathione dehydrogenase / alcohol dehydrogenase: LVJ82_14865; alcohol dehydrogenase: LVJ82_01190.
* D-Glucose 1-phosphate <=> alpha-D-Glucose 6-phosphate (R00959, EC 5.4.2.2). Catalysed by phosphomannomutase / phosphoglucomutase: LVJ82_14295.
* Ethanol => Acetaldehyde. Ethanol + Ubiquinone <=> Acetaldehyde + Ubiquinol (R09479, EC 1.1.5.5). Catalysed by alcohol dehydrogenase (quinone), cytochrome c subunit: LVJ82_09775.
